Organism: Trochodendron aralioides
Source: MapMan bin assignment (PLAZA 5.0)

Component Pex13 (3):
TAR362G1102 TAR365G1107 TAR633G2284

Component Pex14 (2):
TAR374G1605, TAR622G0564

MapMan bin: Protein translocation > peroxisome > importomer translocation system > cargo-receptor docking complex
Identifier: 23.4.1.2
Parent bin: Protein translocation > peroxisome > importomer translocation system
Child terms with annotated genes: Protein translocation > peroxisome > importomer translocation system > cargo-receptor docking complex > component Pex13 (3); Protein translocation > peroxisome > importomer translocation system > cargo-receptor docking complex > component Pex14 (2)
